Fatty acid biosynthesis - Xenorhabdus nematophila ATCC 19061
KEGG pathway xne00061
Organism: Xenorhabdus nematophila ATCC 19061 (Prokaryotes > Bacteria > Enterobacteria > Xenorhabdus)
Derived from the reference map by orthology, which does not show that the pathway is active here.
Class: Metabolism > Lipid metabolism

Fatty acid biosynthesis, elongation (module M00083, complete in this genome)
1. Acetyl-[acyl-carrier protein] + Malonyl-[acyl-carrier protein] => Acetoacetyl-[acp]. Acetyl-[acyl-carrier protein] + Malonyl-[acyl-carrier protein] <=> Acetoacetyl-[acp] + CO2 + Acyl-carrier protein (R04355, EC 2.3.1.179, 2.3.1.41). Catalysed by 3-oxoacyl-[acyl-carrier-protein] synthase I: fabB (XNC1_3174); 3-oxoacyl-[acyl-carrier-protein] synthase II: fabF (XNC1_2733).
2. Acetoacetyl-[acp] <=> (3R)-3-Hydroxybutanoyl-[acyl-carrier protein]. (3R)-3-Hydroxybutanoyl-[acyl-carrier protein] + NADP+ <=> Acetoacetyl-[acp] + NADPH + H+ (R04533, EC 1.1.1.100). Catalysed by 3-oxoacyl-[acyl-carrier protein] reductase: fabG (XNC1_1173), fabG (XNC1_2735), XNC1_3583.
3. (3R)-3-Hydroxybutanoyl-[acyl-carrier protein] <=> But-2-enoyl-[acyl-carrier protein]. (3R)-3-Hydroxybutanoyl-[acyl-carrier protein] <=> But-2-enoyl-[acyl-carrier protein] + H2O (R04428, EC 4.2.1.59). Catalysed by 3-hydroxyacyl-[acyl-carrier protein] dehydratase / trans-2-decenoyl-[acyl-carrier protein] isomerase: fabA (XNC1_1601); 3-hydroxyacyl-[acyl-carrier-protein] dehydratase: fabZ (XNC1_3995).
4. But-2-enoyl-[acyl-carrier protein] <=> Butyryl-[acp]. Butyryl-[acp] + NAD+ <=> But-2-enoyl-[acyl-carrier protein] + NADH + H+ (R04429, EC 1.3.1.9). Catalysed by enoyl-[acyl-carrier protein] reductase I: fabI (XNC1_2629). Alternatively: Butyryl-[acp] + NADP+ <=> But-2-enoyl-[acyl-carrier protein] + NADPH + H+ (R04430, EC 1.3.1.10). Catalysed by enoyl-[acyl-carrier protein] reductase I: fabI.
5. Butyryl-[acp] + Malonyl-[acyl-carrier protein] => 3-Oxohexanoyl-[acp]. Butyryl-[acp] + Malonyl-[acyl-carrier protein] <=> 3-Oxohexanoyl-[acp] + CO2 + Acyl-carrier protein (R04952, EC 2.3.1.179, 2.3.1.41). Catalysed by 3-oxoacyl-[acyl-carrier-protein] synthase I: fabB; 3-oxoacyl-[acyl-carrier-protein] synthase II: fabF.
6. 3-Oxohexanoyl-[acp] <=> (3R)-3-Hydroxyhexanoyl-[acyl-carrier protein]. (3R)-3-Hydroxyhexanoyl-[acyl-carrier protein] + NADP+ <=> 3-Oxohexanoyl-[acp] + NADPH + H+ (R04953, EC 1.1.1.100). Catalysed by 3-oxoacyl-[acyl-carrier protein] reductase: fabG, XNC1_3583.
7. (3R)-3-Hydroxyhexanoyl-[acyl-carrier protein] <=> trans-Hex-2-enoyl-[acp]. (3R)-3-Hydroxyhexanoyl-[acyl-carrier protein] <=> trans-Hex-2-enoyl-[acp] + H2O (R04954, EC 4.2.1.59). Catalysed by 3-hydroxyacyl-[acyl-carrier protein] dehydratase / trans-2-decenoyl-[acyl-carrier protein] isomerase: fabA; 3-hydroxyacyl-[acyl-carrier-protein] dehydratase: fabZ.
8. trans-Hex-2-enoyl-[acp] <=> Hexanoyl-[acp]. Hexanoyl-[acp] + NAD+ <=> trans-Hex-2-enoyl-[acp] + NADH + H+ (R04955, EC 1.3.1.9). Catalysed by enoyl-[acyl-carrier protein] reductase I: fabI. Alternatively: Hexanoyl-[acp] + NADP+ <=> trans-Hex-2-enoyl-[acp] + NADPH + H+ (R04956, EC 1.3.1.10). Catalysed by enoyl-[acyl-carrier protein] reductase I: fabI.
9. Hexanoyl-[acp] + Malonyl-[acyl-carrier protein] => 3-Oxooctanoyl-[acp]. Hexanoyl-[acp] + Malonyl-[acyl-carrier protein] <=> 3-Oxooctanoyl-[acp] + CO2 + Acyl-carrier protein (R04957, EC 2.3.1.179, 2.3.1.41). Catalysed by 3-oxoacyl-[acyl-carrier-protein] synthase I: fabB; 3-oxoacyl-[acyl-carrier-protein] synthase II: fabF.
10. 3-Oxooctanoyl-[acp] <=> (3R)-3-Hydroxyoctanoyl-[acyl-carrier protein]. (3R)-3-Hydroxyoctanoyl-[acyl-carrier protein] + NADP+ <=> 3-Oxooctanoyl-[acp] + NADPH + H+ (R04536, EC 1.1.1.100). Catalysed by 3-oxoacyl-[acyl-carrier protein] reductase: fabG, XNC1_3583.
11. (3R)-3-Hydroxyoctanoyl-[acyl-carrier protein] <=> trans-Oct-2-enoyl-[acp]. (3R)-3-Hydroxyoctanoyl-[acyl-carrier protein] <=> trans-Oct-2-enoyl-[acp] + H2O (R04537, EC 4.2.1.59). Catalysed by 3-hydroxyacyl-[acyl-carrier protein] dehydratase / trans-2-decenoyl-[acyl-carrier protein] isomerase: fabA; 3-hydroxyacyl-[acyl-carrier-protein] dehydratase: fabZ.
12. trans-Oct-2-enoyl-[acp] <=> Octanoyl-[acp]. Octanoyl-[acp] + NAD+ <=> trans-Oct-2-enoyl-[acp] + NADH + H+ (R04958, EC 1.3.1.9). Catalysed by enoyl-[acyl-carrier protein] reductase I: fabI. Alternatively: Octanoyl-[acp] + NADP+ <=> trans-Oct-2-enoyl-[acp] + NADPH + H+ (R04959, EC 1.3.1.10). Catalysed by enoyl-[acyl-carrier protein] reductase I: fabI.
13. Octanoyl-[acp] + Malonyl-[acyl-carrier protein] => 3-Oxodecanoyl-[acp]. Octanoyl-[acp] + Malonyl-[acyl-carrier protein] <=> 3-Oxodecanoyl-[acp] + CO2 + Acyl-carrier protein (R04960, EC 2.3.1.179, 2.3.1.41). Catalysed by 3-oxoacyl-[acyl-carrier-protein] synthase I: fabB; 3-oxoacyl-[acyl-carrier-protein] synthase II: fabF.
14. 3-Oxodecanoyl-[acp] <=> (3R)-3-Hydroxydecanoyl-[acyl-carrier protein]. (3R)-3-Hydroxydecanoyl-[acyl-carrier protein] + NADP+ <=> 3-Oxodecanoyl-[acp] + NADPH (R04534, EC 1.1.1.100). Catalysed by 3-oxoacyl-[acyl-carrier protein] reductase: fabG, XNC1_3583.
15. (3R)-3-Hydroxydecanoyl-[acyl-carrier protein] <=> trans-Dec-2-enoyl-[acp]. (3R)-3-Hydroxydecanoyl-[acyl-carrier protein] <=> trans-Dec-2-enoyl-[acp] + H2O (R04535, EC 4.2.1.59). Catalysed by 3-hydroxyacyl-[acyl-carrier protein] dehydratase / trans-2-decenoyl-[acyl-carrier protein] isomerase: fabA; 3-hydroxyacyl-[acyl-carrier-protein] dehydratase: fabZ.
16. trans-Dec-2-enoyl-[acp] <=> Decanoyl-[acp]. Decanoyl-[acp] + NAD+ <=> trans-Dec-2-enoyl-[acp] + NADH + H+ (R04961, EC 1.3.1.9). Catalysed by enoyl-[acyl-carrier protein] reductase I: fabI. Alternatively: Decanoyl-[acp] + NADP+ <=> trans-Dec-2-enoyl-[acp] + NADPH + H+ (R04962, EC 1.3.1.10). Catalysed by enoyl-[acyl-carrier protein] reductase I: fabI.
17. Decanoyl-[acp] + Malonyl-[acyl-carrier protein] => 3-Oxododecanoyl-[acp]. Decanoyl-[acp] + Malonyl-[acyl-carrier protein] <=> 3-Oxododecanoyl-[acp] + CO2 + Acyl-carrier protein (R04963, EC 2.3.1.179, 2.3.1.41). Catalysed by 3-oxoacyl-[acyl-carrier-protein] synthase I: fabB; 3-oxoacyl-[acyl-carrier-protein] synthase II: fabF.
18. 3-Oxododecanoyl-[acp] <=> (3R)-3-Hydroxydodecanoyl-[acyl-carrier protein]. (3R)-3-Hydroxydodecanoyl-[acyl-carrier protein] + NADP+ <=> 3-Oxododecanoyl-[acp] + NADPH + H+ (R04964, EC 1.1.1.100). Catalysed by 3-oxoacyl-[acyl-carrier protein] reductase: fabG, XNC1_3583.
19. (3R)-3-Hydroxydodecanoyl-[acyl-carrier protein] <=> trans-Dodec-2-enoyl-[acp]. (3R)-3-Hydroxydodecanoyl-[acyl-carrier protein] <=> trans-Dodec-2-enoyl-[acp] + H2O (R04965, EC 4.2.1.59). Catalysed by 3-hydroxyacyl-[acyl-carrier protein] dehydratase / trans-2-decenoyl-[acyl-carrier protein] isomerase: fabA; 3-hydroxyacyl-[acyl-carrier-protein] dehydratase: fabZ.
20. trans-Dodec-2-enoyl-[acp] <=> Dodecanoyl-[acyl-carrier protein]. Dodecanoyl-[acyl-carrier protein] + NAD+ <=> trans-Dodec-2-enoyl-[acp] + NADH + H+ (R04724, EC 1.3.1.9). Catalysed by enoyl-[acyl-carrier protein] reductase I: fabI. Alternatively: Dodecanoyl-[acyl-carrier protein] + NADP+ <=> trans-Dodec-2-enoyl-[acp] + NADPH + H+ (R04725, EC 1.3.1.10). Catalysed by enoyl-[acyl-carrier protein] reductase I: fabI.
21. Dodecanoyl-[acyl-carrier protein] + Malonyl-[acyl-carrier protein] => 3-Oxotetradecanoyl-[acp]. Dodecanoyl-[acyl-carrier protein] + Malonyl-[acyl-carrier protein] <=> 3-Oxotetradecanoyl-[acp] + CO2 + Acyl-carrier protein (R04726, EC 2.3.1.179, 2.3.1.41). Catalysed by 3-oxoacyl-[acyl-carrier-protein] synthase I: fabB; 3-oxoacyl-[acyl-carrier-protein] synthase II: fabF.
22. 3-Oxotetradecanoyl-[acp] <=> (3R)-3-Hydroxytetradecanoyl-[acyl-carrier protein]. (3R)-3-Hydroxytetradecanoyl-[acyl-carrier protein] + NADP+ <=> 3-Oxotetradecanoyl-[acp] + NADPH + H+ (R04566, EC 1.1.1.100). Catalysed by 3-oxoacyl-[acyl-carrier protein] reductase: fabG, XNC1_3583.
23. (3R)-3-Hydroxytetradecanoyl-[acyl-carrier protein] <=> trans-Tetradec-2-enoyl-[acp]. (3R)-3-Hydroxytetradecanoyl-[acyl-carrier protein] <=> trans-Tetradec-2-enoyl-[acp] + H2O (R04568, EC 4.2.1.59). Catalysed by 3-hydroxyacyl-[acyl-carrier protein] dehydratase / trans-2-decenoyl-[acyl-carrier protein] isomerase: fabA; 3-hydroxyacyl-[acyl-carrier-protein] dehydratase: fabZ.
24. trans-Tetradec-2-enoyl-[acp] <=> Tetradecanoyl-[acp]. Tetradecanoyl-[acp] + NAD+ <=> trans-Tetradec-2-enoyl-[acp] + NADH + H+ (R04966, EC 1.3.1.9). Catalysed by enoyl-[acyl-carrier protein] reductase I: fabI. Alternatively: Tetradecanoyl-[acp] + NADP+ <=> trans-Tetradec-2-enoyl-[acp] + NADPH + H+ (R04967, EC 1.3.1.10). Catalysed by enoyl-[acyl-carrier protein] reductase I: fabI.
25. Tetradecanoyl-[acp] + Malonyl-[acyl-carrier protein] => 3-Oxohexadecanoyl-[acp]. Tetradecanoyl-[acp] + Malonyl-[acyl-carrier protein] <=> 3-Oxohexadecanoyl-[acp] + CO2 + Acyl-carrier protein (R04968, EC 2.3.1.179, 2.3.1.41). Catalysed by 3-oxoacyl-[acyl-carrier-protein] synthase I: fabB; 3-oxoacyl-[acyl-carrier-protein] synthase II: fabF.
26. 3-Oxohexadecanoyl-[acp] <=> (3R)-3-Hydroxypalmitoyl-[acyl-carrier protein]. (3R)-3-Hydroxypalmitoyl-[acyl-carrier protein] + NADP+ <=> 3-Oxohexadecanoyl-[acp] + NADPH + H+ (R04543, EC 1.1.1.100). Catalysed by 3-oxoacyl-[acyl-carrier protein] reductase: fabG, XNC1_3583.
27. (3R)-3-Hydroxypalmitoyl-[acyl-carrier protein] <=> trans-Hexadec-2-enoyl-[acp]. (3R)-3-Hydroxypalmitoyl-[acyl-carrier protein] <=> trans-Hexadec-2-enoyl-[acp] + H2O (R04544, EC 4.2.1.59). Catalysed by 3-hydroxyacyl-[acyl-carrier protein] dehydratase / trans-2-decenoyl-[acyl-carrier protein] isomerase: fabA; 3-hydroxyacyl-[acyl-carrier-protein] dehydratase: fabZ.
28. trans-Hexadec-2-enoyl-[acp] <=> Hexadecanoyl-[acp]. Hexadecanoyl-[acp] + NAD+ <=> trans-Hexadec-2-enoyl-[acp] + NADH + H+ (R04969, EC 1.3.1.9). Catalysed by enoyl-[acyl-carrier protein] reductase I: fabI. Alternatively: Hexadecanoyl-[acp] + NADP+ <=> trans-Hexadec-2-enoyl-[acp] + NADPH + H+ (R04970, EC 1.3.1.10). Catalysed by enoyl-[acyl-carrier protein] reductase I: fabI.

Fatty acid biosynthesis, initiation (module M00082, complete in this genome)
1. Acetyl-CoA <=> Malonyl-CoA. ATP + Acetyl-CoA + HCO3- <=> ADP + Orthophosphate + Malonyl-CoA (R00742, EC 6.4.1.2). Catalysed by acetyl-CoA carboxylase, biotin carboxylase subunit: accC (XNC1_0795); acetyl-CoA carboxylase carboxyl transferase subunit alpha: accA (XNC1_3990); acetyl-CoA carboxylase carboxyl transferase subunit beta: accD (XNC1_3164); acetyl-CoA carboxylase biotin carboxyl carrier protein: accB (XNC1_0794); acetyl-CoA/propionyl-CoA/long-chain acyl-CoA carboxylase, biotin carboxylase, biotin carboxyl carrier protein: accA (XNC1_0633).
2. Malonyl-CoA => Malonyl-[acyl-carrier protein]. Malonyl-CoA + Acyl-carrier protein <=> CoA + Malonyl-[acyl-carrier protein] (R01626, EC 2.3.1.39). Catalysed by [acyl-carrier-protein] S-malonyltransferase: fabD (XNC1_2736).
3. From the substrate of step 1: Acetyl-CoA => Acetyl-[acyl-carrier protein]. Reaction R01624. No gene is listed for this step.
4. Acetyl-[acyl-carrier protein] + Malonyl-[acyl-carrier protein] => Acetoacetyl-[acp]. Reaction R04355 (fabB, fabF), as in step 1 of module M00083.
- Alternative to steps 3-4: Acetyl-CoA + Malonyl-[acyl-carrier protein] => Acetoacetyl-[acp]. Acetyl-CoA + Malonyl-[acyl-carrier protein] <=> Acetoacetyl-[acp] + CoA + CO2 (R10707, EC 2.3.1.180). Catalysed by 3-oxoacyl-[acyl-carrier-protein] synthase III: fabH (XNC1_2737), XNC1_3751; acetoacetyl-[acyl-carrier protein] synthase: XNC1_3910.

Further reactions
- Hexadecanoic acid => Palmitoyl-CoA. ATP + Hexadecanoic acid + CoA <=> AMP + Palmitoyl-CoA + Diphosphate (R01280, EC 6.2.1.3). Catalysed by long-chain-fatty-acid---CoA ligase: XNC1_1044, fadD (XNC1_2184).
- Acyl-[acyl-carrier protein] + Malonyl-[acyl-carrier protein] => 3-Oxoacyl-[acyl-carrier protein]. Acyl-[acyl-carrier protein] + Malonyl-[acyl-carrier protein] <=> 3-Oxoacyl-[acyl-carrier protein] + CO2 + Acyl-carrier protein (R02768, EC 2.3.1.179, 2.3.1.41). Catalysed by 3-oxoacyl-[acyl-carrier-protein] synthase I: fabB; 3-oxoacyl-[acyl-carrier-protein] synthase II: fabF.
- 3-Oxoacyl-[acyl-carrier protein] <=> (3R)-3-Hydroxyacyl-[acyl-carrier protein]. (3R)-3-Hydroxyacyl-[acyl-carrier protein] + NADP+ <=> 3-Oxoacyl-[acyl-carrier protein] + NADPH + H+ (R02767, EC 1.1.1.100). Catalysed by 3-oxoacyl-[acyl-carrier protein] reductase: fabG, XNC1_3583.
- (3R)-3-Hydroxyacyl-[acyl-carrier protein] <=> trans-2,3-Dehydroacyl-[acyl-carrier protein]. (3R)-3-Hydroxyacyl-[acyl-carrier protein] <=> trans-2,3-Dehydroacyl-[acyl-carrier protein] + H2O (R10208, EC 4.2.1.59). Catalysed by 3-hydroxyacyl-[acyl-carrier protein] dehydratase / trans-2-decenoyl-[acyl-carrier protein] isomerase: fabA; 3-hydroxyacyl-[acyl-carrier-protein] dehydratase: fabZ.
- trans-2,3-Dehydroacyl-[acyl-carrier protein] <=> Acyl-[acyl-carrier protein]. Acyl-[acyl-carrier protein] + NAD+ <=> trans-2,3-Dehydroacyl-[acyl-carrier protein] + NADH + H+ (R01403, EC 1.3.1.9). Catalysed by enoyl-[acyl-carrier protein] reductase I: fabI.
- trans-2,3-Dehydroacyl-[acyl-carrier protein] <=> Acyl-[acyl-carrier protein]. Acyl-[acyl-carrier protein] + NADP+ <=> trans-2,3-Dehydroacyl-[acyl-carrier protein] + NADPH + H+ (R01404, EC 1.3.1.10). Catalysed by enoyl-[acyl-carrier protein] reductase I: fabI.
- Hexadecanoyl-[acp] + Malonyl-[acyl-carrier protein] => 3-Oxostearoyl-[acp]. Hexadecanoyl-[acp] + Malonyl-[acyl-carrier protein] <=> 3-Oxostearoyl-[acp] + Acyl-carrier protein + CO2 (R07762, EC 2.3.1.179, 2.3.1.41). Catalysed by 3-oxoacyl-[acyl-carrier-protein] synthase I: fabB; 3-oxoacyl-[acyl-carrier-protein] synthase II: fabF.
- 3-Oxostearoyl-[acp] <=> (3R)-3-Hydroxyoctadecanoyl-[acyl-carrier protein]. 3-Oxostearoyl-[acp] + NADPH + H+ <=> (3R)-3-Hydroxyoctadecanoyl-[acyl-carrier protein] + NADP+ (R07763, EC 1.1.1.100). Catalysed by 3-oxoacyl-[acyl-carrier protein] reductase: fabG, XNC1_3583.
- (3R)-3-Hydroxyoctadecanoyl-[acyl-carrier protein] <=> (2E)-Octadecenoyl-[acp]. (3R)-3-Hydroxyoctadecanoyl-[acyl-carrier protein] <=> (2E)-Octadecenoyl-[acp] + H2O (R07764, EC 2.3.1.-, 4.2.1.-). Catalysed by 3-hydroxyacyl-[acyl-carrier-protein] dehydratase: fabZ.
- (2E)-Octadecenoyl-[acp] <=> Octadecanoyl-[acyl-carrier protein]. (2E)-Octadecenoyl-[acp] + NADH + H+ <=> Octadecanoyl-[acyl-carrier protein] + NAD+ (R07765, EC 1.3.1.9). Catalysed by enoyl-[acyl-carrier protein] reductase I: fabI.
- trans-Dec-2-enoyl-[acp] <=> cis-Dec-3-enoyl-[acp] (R07639, EC 5.3.3.14). Catalysed by 3-hydroxyacyl-[acyl-carrier protein] dehydratase / trans-2-decenoyl-[acyl-carrier protein] isomerase: fabA.
- Long-chain fatty acid => Long-chain acyl-CoA. ATP + Long-chain fatty acid + CoA <=> AMP + Diphosphate + Long-chain acyl-CoA (R00390, EC 6.2.1.3). Catalysed by long-chain-fatty-acid---CoA ligase: XNC1_1044, fadD.

Modules complete in this genome
- beta-Oxidation, acyl-CoA synthesis (M00086)
- Fatty acid biosynthesis, initiation (M00082)
- Fatty acid biosynthesis, elongation (M00083)
